One subsystem of AGORA2 Bacillus timonensis 10403023, a genome-scale metabolic model of Bacillus timonensis 10403023, version 2.01: 17 reactions and 27 genes.

- ATP + 5-Phospho-alpha-D-ribose 1-diphosphate → Diphosphate + 1-(5-Phosphoribosyl)-ATP in the cytosol. ATP phosphoribosyltransferase (EC 2.4.2.17), encoded by g.23344.CDS.1042 or (unknown gene and g.23344.CDS.1342). MetaNetX MNXR68424.
- H2O + 1-(5-Phosphoribosyl)-ATP → H+ + Diphosphate + 1-(5-Phosphoribosyl)-AMP in the cytosol. phosphoribosyl-ATP pyrophosphatase (EC 3.6.1.31), encoded by g.23344.CDS.1207 and g.23344.CDS.1207. MetaNetX MNXR4426.
- H2O + 1-(5-Phosphoribosyl)-AMP → 1-(5-Phosphoribosyl)-5-[(5-phosphoribosylamino)methylideneamino]imidazole-4-carboxamide in the cytosol. phosphoribosyl-AMP cyclohydrolase (EC 3.5.4.19), encoded by g.23344.CDS.1207 and g.23344.CDS.1207. MetaNetX MNXR4424.
- 1-(5-Phosphoribosyl)-5-[(5-phosphoribosylamino)methylideneamino]imidazole-4-carboxamide ⇌ 5-[(5-phospho-1-deoxyribulos-1-ylamino)methylideneamino]-1-(5-phosphoribosyl)imidazole-4-carboxamide in the cytosol. 1-(5-phosphoribosyl)-5-[(5-phosphoribosylamino)methylideneamino)imidazole-4-carboxamide isomerase (EC 5.3.1.16), encoded by g.23344.CDS.1331. MetaNetX MNXR4439.
- L-glutamine + 5-[(5-phospho-1-deoxyribulos-1-ylamino)methylideneamino]-1-(5-phosphoribosyl)imidazole-4-carboxamide → 5-Amino-1-(5-Phospho-D-ribosyl)imidazole-4-carboxamide + D-erythro-1-(Imidazol-4-yl)glycerol 3-phosphate + L-glutamate + H+ in the cytosol. Imidazole-glycerol-3-phosphate synthase (EC 2.4.2.-), encoded by g.23344.CDS.1320 and g.23344.CDS.1461. MetaNetX MNXR31741.
- D-erythro-1-(Imidazol-4-yl)glycerol 3-phosphate → H2O + 3-(Imidazol-4-yl)-2-oxopropyl phosphate in the cytosol. imidazoleglycerol-phosphate dehydratase (EC 4.2.1.19), encoded by g.23344.CDS.1290 or g.23344.CDS.3579. MetaNetX MNXR3090.
- 2-Oxoglutarate + L-Histidinol phosphate ⇌ L-glutamate + 3-(Imidazol-4-yl)-2-oxopropyl phosphate in the cytosol. Histidinol-phosphate aminotransferase (EC 2.6.1.9), encoded by g.23344.CDS.4236 and g.23344.CDS.4236. MetaNetX MNXR31722.
- H2O + L-Histidinol phosphate → L-Histidinol + phosphate in the cytosol. histidinol-phosphatase (EC 3.1.3.15), encoded by g.23344.CDS.3671 or g.23344.CDS.4349. MetaNetX MNXR2969.
- H2O + L-Histidinol + 2 NAD+ → 3 H+ + L-histidine + 2 NADH in the cytosol. histidinol dehydrogenase (EC 1.1.1.23), encoded by g.23344.CDS.1636. MetaNetX MNXR2968.
- L-histidine → Ammonium + Urocanate in the cytosol. Histidase (EC 4.3.1.3), encoded by g.23344.CDS.787. MetaNetX MNXR83116.
- H2O + Urocanate → 4-Imidazolone-5-propanoate in the cytosol. Urocanase (EC 4.2.1.49), encoded by g.23344.CDS.77. KEGG R02914; MetaNetX MNXR105150.
- 4-Imidazolone-5-propanoate + H2O → N-Formimidoyl-L-glutamate + H+ in the cytosol. Imidazolonepropionase (EC 3.5.2.7), encoded by (g.23344.CDS.922 or g.23344.CDS.834) or g.23344.CDS.4093. Rhea 23663; KEGG R02288; MetaNetX MNXR100896.
- N-Formimidoyl-L-glutamate + H2O + H+ → Formamide + L-glutamate in the cytosol. formimidoylglutamase (EC 3.5.3.8), encoded by g.23344.CDS.178 or g.23344.CDS.3116. MetaNetX MNXR33152.
- L-Histidinol + NAD+ ⇌ H+ + L-Histidinal + NADH in the cytosol. L-histidinol:NAD+ oxidoreductase, encoded by g.23344.CDS.1636 or g.23344.CDS.1636. MetaNetX MNXR58251.
- H2O + L-Histidinal + NAD+ → 2 H+ + L-histidine + NADH in the cytosol. L-histidinal:NAD+ oxidoreductase, encoded by g.23344.CDS.1636 or g.23344.CDS.1636. MetaNetX MNXR59227.
- H2O + imidazole-4-acetaldehyde + NAD+ → 2 H+ + imidazol-4-ylacetate + NADH in the cytosol. Imidazole Acetaldeyde Dehydrogenase (EC 1.2.1.3), encoded by g.23344.CDS.1434 or g.23344.CDS.1916 or g.23344.CDS.226 or g.23344.CDS.1352. Rhea 31062; KEGG R04065; MetaNetX MNXR95745.
- H2O + Indole-3-acetamide → indole-3-acetate + Ammonium in the cytosol. iad[c] amidohydrolase (EC 3.5.1.4), encoded by (g.23344.CDS.682 or g.23344.CDS.1513 or g.23344.CDS.100) or g.23344.CDS.2613. MetaNetX MNXR81679.

Genes: g.23344.CDS.1042, g.23344.CDS.1342, g.23344.CDS.178, g.23344.CDS.3116, g.23344.CDS.787, g.23344.CDS.1636, g.23344.CDS.3671, g.23344.CDS.4349, g.23344.CDS.4236, g.23344.CDS.1320, g.23344.CDS.1461, g.23344.CDS.1290, g.23344.CDS.3579, g.23344.CDS.1434, g.23344.CDS.1916, g.23344.CDS.226, g.23344.CDS.1352, g.23344.CDS.682, g.23344.CDS.1513, g.23344.CDS.100, g.23344.CDS.2613, g.23344.CDS.922, g.23344.CDS.834, g.23344.CDS.4093, g.23344.CDS.1207, g.23344.CDS.1331, g.23344.CDS.77

Subsystem: Histidine metabolism